Carbohydrate-active enzymes of one genome, by CAZy family (locus or protein name [GenBank protein]).
Glycoside Hydrolases (GH) in 16 proteins; GlycosylTransferases (GT) in 23 proteins; Carbohydrate Esterases (CE) in 2 proteins; Carbohydrate-Binding Modules (CBM) in 2 proteins

GH1
  TthHB5002_10510 [BCP97948.1]
GH2
  TthHB5002_11040 [BCP98001.1]
  TthHB5002_11060 [BCP98003.1]
GH5
  TthHB5002_10030 [BCP97900.1]
GH13
  TthHB5002_18760 [BCP98773.1]
  TthHB5002_04910 [BCP97388.1]
  TthHB5002_04950 [BCP97392.1]
  TthHB5002_17920 [BCP98689.1]
GH23
  TthHB5002_16910 [BCP98588.1]
GH31
  TthHB5002_11050 [BCP98002.1]
GH36
  TthHB5002_10230 [BCP97920.1]
GH57
  TthHB5002_21240 [BCP99021.1]
  TthHB5002_02200 (fragment) [BCP97117.1]
GH63
  TthHB5002_11950 (fragment) [BCP98092.1]
GH77
  TthHB5002_14780 [BCP98375.1]
GH130
  TthHB5002_05240 [BCP97421.1]
GT2
  TthHB5002_09150 [BCP97812.1]
  TthHB5002_08680 [BCP97765.1]
  TthHB5002_b23020 [BCP99199.1]
  TthHB5002_09170 [BCP97814.1]
  TthHB5002_10320 (fragment) [BCP97929.1]
GT4
  TthHB5002_09160 [BCP97813.1]
  TthHB5002_19830 (fragment) [BCP98880.1]
  TthHB5002_06630 [BCP97560.1]
  TthHB5002_06650 [BCP97562.1]
  TthHB5002_13220 [BCP98219.1]
  TthHB5002_06660 [BCP97563.1]
  TthHB5002_09190 [BCP97816.1]
  TthHB5002_19860 [BCP98883.1]
GT5
  TthHB5002_03740 (GlgA) [BCP97271.1]
GT20
  TthHB5002_04930 (fragment) [BCP97390.1]
GT26
  TthHB5002_04360 [BCP97333.1]
  TthHB5002_06610 (WecG) [BCP97558.1]
GT28
  TthHB5002_12970 (MurG) [BCP98194.1]
GT35
  TthHB5002_13850 [BCP98282.1]
GT51
  TthHB5002_13960 [BCP98293.1]
GT55
  TthHB5002_09740 [BCP97871.1]
GT119
  TthHB5002_14580 [BCP98355.1]
  TthHB5002_12960 [BCP98193.1]
CE4
  TthHB5002_09130 [BCP97810.1]
CE14
  TthHB5002_14140 [BCP98311.1]
CBM50+CBM50
  TthHB5002_01060 [BCP97003.1]
CBM50+CBM50+CBM50
  TthHB5002_07260 [BCP97623.1]

This is Thermus thermophilus HB5002.